Cytosolic sulfonation of small molecules

Organism: Rattus norvegicus
Source: Reactome R-RNO-156584; GO: 3'-phosphoadenosine 5'-phosphosulfate metabolic process (GO:0050427)

Inferred computationally, by protein orthology, from the curated human pathway; names of forms and residue numbers follow that pathway's proteins.

Evidence (PubMed): 9034160, 12372849, 15167709, 10503886, 16322073, 11154739

Parent pathway: Phase II - Conjugation of compounds

Steps in order:

Step 1. ABHD14B hydrolyses PNPB
Reaction: PNPB + H2O -> PNP + BUT
Location: cytosol
Enzyme or catalyst: Abhd14b, hydrolase activity (EC 3)
Where:
  PNPB = p-nitrophenyl butyrate
  PNP = 4-nitrophenol
  BUT = butyrate
Evidence (PubMed): 14672934
Leads to: step 2

Step 2. p-nitrophenol + PAPS => p-nitrophenol sulfate + PAP
Reaction: PNP + PAPS -> PAP + p-nitrophenol sulfate
Location: cytosol
Enzyme or catalyst: SULT1A1,A2,C2,4A1, aryl sulfotransferase activity (EC 2.8.2.1)
Where:
  PAPS = 3'-phosphonato-5'-adenylyl sulfate(4-)
  PAP = adenosine 3',5'-bismonophosphate(4-)
  p-nitrophenol sulfate = 4-nitrophenyl hydrogen sulfate
  SULT1A1,A2,C2,4A1 = any of SULT1A1 dimer, SULT4A1 dimer
  SULT1A1 dimer = complex of 2 Sult1a1
  SULT4A1 dimer = complex of 2 Sult4a1
Evidence (PubMed): 9566739, 12039030, 9852044, 8697101
Follows, from another pathway: adenylyl sulfate (APS) + ATP => PAPS + ADP (in Transport and metabolism of PAPS)
Leads to: step 20

Step 3. beta-estradiol + PAPS => beta-estradiol 3-sulfate + PAP
Reaction: EST17b + PAPS -> PAP + E2-SO4
Location: cytosol
Enzyme or catalyst: SULT1E1 dimer, steroid sulfotransferase activity (EC 2.8.2.15)
Where:
  EST17b = 17beta-estradiol
  E2-SO4 = 17beta-estradiol 3-sulfate
  SULT1E1 dimer = complex of 2 SULT1E1 homologue P49889
Evidence (PubMed): 7779757
Follows, from another pathway: adenylyl sulfate (APS) + ATP => PAPS + ADP (in Transport and metabolism of PAPS)
Leads to: step 20

Step 4. SULT1A1 dimer sulfonates PARA to PARA-SO4
Reaction: APAP + PAPS -> PAP + PARA-SO4
Location: cytosol
Enzyme or catalyst: SULT1A1 dimer, aryl sulfotransferase activity (EC 2.8.2.1)
Where:
  APAP = paracetamol [Guide to Pharmacology:5239]
  PARA-SO4 = paracetamol sulfate
Evidence (PubMed): 12372849, 10503886
Follows, from another pathway: adenylyl sulfate (APS) + ATP => PAPS + ADP (in Transport and metabolism of PAPS)
Leads to: step 20

Step 5. SULTs transfer (SO4)2- group to PREG
Reaction: PREG + PAPS -> PAP + PREGS
Location: cytosol
Enzyme or catalyst: SULTs active on pregnenolone, steroid sulfotransferase activity (EC 2.8.2.15)
Where:
  PREG = pregnenolone
  PREGS = pregnenolone sulfate
  SULTs active on pregnenolone = any of SULT2B1-2 dimer, SULT1E1 dimer
  SULT2B1-2 dimer = complex of 2 SULT2B1-2 (Sult2b1)
Evidence (PubMed): 11457664, 12145317
Follows, from another pathway: adenylyl sulfate (APS) + ATP => PAPS + ADP (in Transport and metabolism of PAPS)
Leads to: step 20

Step 6. SULT1A3,4 dimers sulfate DA to DAOS
Reaction: DA + PAPS -> PAP + DAOS
Location: cytosol
Enzyme or catalyst: SULT1A1 dimer, aryl sulfotransferase activity (EC 2.8.2.1)
Where:
  DA = dopaminium(1+)
  DAOS = dopamine 3-O-sulfate
Evidence (PubMed): 14622112, 6770210, 15358107, 6139755
Follows, from another pathway: adenylyl sulfate (APS) + ATP => PAPS + ADP (in Transport and metabolism of PAPS)
Leads to: step 20

Step 7. TPST1,2 transfer SO4(2-) from PAPS to PODXL2
Reaction: PODXL2 + 2 PAPS -> OSulf-Y97,118-PODXL2 + 2 PAP
Location: Golgi lumen
Enzyme or catalyst: TPST1,2 [Golgi membrane], protein-tyrosine sulfotransferase activity (EC 2.8.2.20)
Where:
  OSulf-Y97,118-PODXL2: with O4'-sulfo-L-tyrosine at 97, O4'-sulfo-L-tyrosine at 118
  TPST1,2 = any of TPST1, TPST2
Evidence (PubMed): 18606703, 18672380, 23481380, 12889478, 9501187
Follows, from another pathway: SLC35B2,3 exchange cytosolic PAPS with Golgi PAP (in Transport of nucleotide sugars)
Leads to: step 8

Step 8. IMPAD1 hydrolyses PAP to AMP
Reaction: PAP + H2O -> Pi + AMP
Location: Golgi lumen
Enzyme or catalyst: IMPAD1:Mg2+, 3'(2'),5'-bisphosphate nucleotidase activity (EC 3.1.3.7)
Inhibited by: Li+
Where:
  IMPAD1:Mg2+ = complex of IMPAD1 (Bpnt2), Mg2+
  Li+ = lithium(1+)
Evidence (PubMed): 23479625

Step 9. 3,5,3'-triiodothyronine + PAPS => 3,5,3'-triiodothyronine 4-sulfate + PAP
Reaction: T3 + PAPS -> 3,5,3'-triiodothyronine 4-sulfate + PAP
Location: cytosol
Enzyme or catalyst: SULT dimers (T3), aryl sulfotransferase activity (EC 2.8.2.1)
Where:
  T3 = 3,3',5-triiodo-L-thyronine zwitterion
  3,5,3'-triiodothyronine 4-sulfate = 3,3',5-triiodo-L-thyronine sulfate
  SULT dimers (T3) = any of SULT1A1 dimer, SULT1B1 dimer, SULT1C1 dimer, SULT1E1 dimer, SULT2A1 dimer, SULT4A1 dimer, SULT6B1 dimer
  SULT1B1 dimer = complex of 2 Sult1b1
  SULT1C1 dimer = complex of 2 Sult1c2
  SULT2A1 dimer = complex of 2 Homologues of SULT2A1
  Homologues of SULT2A1 = any of Sult2a1, SULT2A1 (Sult2a6), SULT2A1 (Sult2a2)
  SULT6B1 dimer = complex of 2 Sult6b1
Evidence (PubMed): 10199779, 12039030, 11077054, 11739018, 9463486, 10512730, 8126143
Follows, from another pathway: adenylyl sulfate (APS) + ATP => PAPS + ADP (in Transport and metabolism of PAPS)
Leads to: step 20

Step 10. N-hydroxy-2-acetylaminofluorene + PAPS => 2-acetylaminofluorene-N-sulfate + PAP
Reaction: N-hydroxy-2-acetamidofluorene + PAPS -> PAP + AAF-N-S
Location: cytosol
Enzyme or catalyst: SULTs active on NH2AAF, sulfotransferase activity (EC 2.8.2)
Where:
  AAF-N-S = 2-acetamidofluorene N-sulfate
  SULTs active on NH2AAF = any of SULT1A1 dimer, SULT1C1 dimer
Evidence (PubMed): 9852044, 11154739
Follows, from another pathway: adenylyl sulfate (APS) + ATP => PAPS + ADP (in Transport and metabolism of PAPS)
Leads to: step 20

Step 11. 3,3'-diiodothyronine + PAPS => 3,3'-diiodothyronine 4-sulfate + PAP
Reaction: 3,3'-diiodothyronine + PAPS -> 3,3'-diiodothyronine 4-sulfate + PAP
Location: cytosol
Enzyme or catalyst: SULT dimers (T2), aryl sulfotransferase activity (EC 2.8.2.1)
Where:
  3,3'-diiodothyronine 4-sulfate = 3,3'-diiodo-L-thyronine sulfate
  SULT dimers (T2) = any of SULT1A1 dimer, SULT1B1 dimer, SULT1C1 dimer, SULT1E1 dimer, SULT2A1 dimer, SULT6B1 dimer
Evidence (PubMed): 10199779, 11077054, 11739018, 9463486, 10512730
Follows, from another pathway: adenylyl sulfate (APS) + ATP => PAPS + ADP (in Transport and metabolism of PAPS)
Leads to: step 20

Step 12. lithocholate + PAPS => lithocholate sulfate + PAP
Reaction: LCA + PAPS -> PAP + lithocholate sulfate
Location: cytosol
Enzyme or catalyst: SULT2A1 dimer, sulfotransferase activity (EC 2.8.2)
Where:
  LCA = lithocholate
Evidence (PubMed): 2268288
Follows, from another pathway: adenylyl sulfate (APS) + ATP => PAPS + ADP (in Transport and metabolism of PAPS)
Leads to: step 20

Step 13. dehydroepiandrosterone (DHEA) + PAPS => DHEA sulfate + PAP
Reaction: DHEA + PAPS -> PAP + DHEA-SO4
Location: cytosol
Enzyme or catalyst: SULTs active on DHEA, steroid sulfotransferase activity (EC 2.8.2.15)
Where:
  DHEA = dehydroepiandrosterone
  DHEA-SO4 = dehydroepiandrosterone sulfate(1-)
  SULTs active on DHEA = any of SULT1E1 dimer, SULT2A1 dimer, SULT2B1-2 dimer
Evidence (PubMed): 2268288, 11457664, 8185618
Follows, from another pathway: adenylyl sulfate (APS) + ATP => PAPS + ADP (in Transport and metabolism of PAPS)
Leads to: step 20

Step 14. cholesterol + PAPS => cholesterol sulfate + PAP
Reaction: CHOL + PAPS -> PAP + cholesterol sulfate
Location: cytosol
Enzyme or catalyst: SULT2B1-2 dimer, alcohol sulfotransferase activity (EC 2.8.2.2)
Where:
  CHOL = cholesterol
Evidence (PubMed): 12145317, 12730293, 11416019
Follows, from another pathway: adenylyl sulfate (APS) + ATP => PAPS + ADP (in Transport and metabolism of PAPS)
Leads to: step 20

Step 15. taurolithocholate + PAPS => taurolithocholate sulfate + PAP
Reaction: taurolithocholate + PAPS -> PAP + taurolithocholate sulfate
Location: cytosol
Enzyme or catalyst: SULT2A1 dimer, sulfotransferase activity (EC 2.8.2)
Where:
  taurolithocholate sulfate = taurolithocholic acid sulfate
Evidence (PubMed): 2268288
Follows, from another pathway: adenylyl sulfate (APS) + ATP => PAPS + ADP (in Transport and metabolism of PAPS)
Leads to: step 20

Step 16. SULTs transfer (SO4)2- group to 27HCHOL
Reaction: 27HCHOL [endoplasmic reticulum membrane] + PAPS [cytosol] -> PAP [cytosol] + 27HCHOL3S [cytosol]
Enzyme or catalyst: SULT2B1-2 dimer [cytosol], alcohol sulfotransferase activity (EC 2.8.2.2)
Where:
  27HCHOL = 26-hydroxycholesterol
  27HCHOL3S = 26-hydroxycholesterol 3-sulfate
Evidence (PubMed): 11416019
Follows, from another pathway: adenylyl sulfate (APS) + ATP => PAPS + ADP (in Transport and metabolism of PAPS)
Leads to: step 20

Step 17. Phenol can form a sulfate conjugate
Reaction: PhOH + PAPS -> PAP + Phenyl sulfate
Location: cytosol
Enzyme or catalyst: SULT1A1 dimer, aryl sulfotransferase activity (EC 2.8.2.1)
Where:
  PhOH = phenol
  Phenyl sulfate = phenyl hydrogen sulfate
Evidence (PubMed): 9034160, 12372849
Follows, from another pathway: adenylyl sulfate (APS) + ATP => PAPS + ADP (in Transport and metabolism of PAPS)
Leads to: step 20

Step 18. estrone + PAPS => estrone 3-sulfate + PAP
Reaction: E1 + PAPS -> PAP + E1S
Location: cytosol
Enzyme or catalyst: SULT1E1,2A1, estrone sulfotransferase activity (EC 2.8.2.4)
Where:
  E1 = estrone
  E1S = estrone 3-sulfate(1-)
  SULT1E1,2A1 = any of SULT1E1 dimer, SULT2A1 dimer
Evidence (PubMed): 7678732, 7779757, 8185618
Follows, from another pathway: adenylyl sulfate (APS) + ATP => PAPS + ADP (in Transport and metabolism of PAPS)
Leads to: step 20

Step 19. SULT1A1 dimer sulfonates NHABP
Reaction: NHABP + PAPS -> NHABP-SO4 + PAP
Location: cytosol
Enzyme or catalyst: SULT1A1 dimer, aryl sulfotransferase activity (EC 2.8.2.1)
Where:
  NHABP = N-hydroxy-4-aminobiphenyl
  NHABP-SO4 = N-hydroxy-4-aminobiphenyl O-sulfate
Evidence (PubMed): 9034160, 12372849, 10503886
Follows, from another pathway: adenylyl sulfate (APS) + ATP => PAPS + ADP (in Transport and metabolism of PAPS)
Leads to: step 20

Step 20. Adenosine 3',5'-bisphosphate (PAP) + H2O => AMP + orthophosphate
Reaction: PAP + H2O -> AMP + Pi
Location: cytosol
Enzyme or catalyst: BPNT1, 3'(2'),5'-bisphosphate nucleotidase activity (EC 3.1.3.7)
Evidence (PubMed): 10224133

Genes (16): Abhd14b, Bpnt1, Bpnt2, P49889, Podxl2, Sult1a1, Sult1b1, Sult1c2, Sult2a1, Sult2a2, Sult2a6, Sult2b1, Sult4a1, Sult6b1, Tpst1, Tpst2